# Nitrogen metabolism - Amygdalobacter nucleatus
KEGG pathway anq00910
Organism: Amygdalobacter nucleatus (Prokaryotes > Bacteria > Clostridia > Amygdalobacter)
Genes are placed on KEGG's reference pathway by orthology. The organism may not use every step.
Class: Metabolism > Energy metabolism

## Reactions
* Carbamoyl phosphate => Carbamate. ATP + Carbamate <=> ADP + Carbamoyl phosphate (R01395, EC 2.7.2.2). Catalysed by carbamate kinase: arcC (PYS63_05345).
* Ammonia => L-Glutamine. ATP + L-Glutamate + Ammonia <=> ADP + Orthophosphate + L-Glutamine (R00253, EC 6.3.1.2). Catalysed by glutamine synthetase: glnA (PYS63_01390).
